A KEGG organism pathway
Organism: Allocoleopsis franciscana (Prokaryotes > Bacteria > Cyanobacteriota > Allocoleopsis)
Genes are placed on KEGG's reference pathway by orthology. The organism may not use every step.

Genes
* Mic7113_3235: allophycocyanin alpha subunit apoprotein [K02092]
* Mic7113_3234: allophycocyanin beta subunit apoprotein [K02093]
* Mic7113_3233: phycobilisome core linker protein [K02094]
* Mic7113_5033: allophycocyanin alpha-B subunit apoprotein [K02095]
* Mic7113_3236: phycobilisome core-membrane linker protein [K02096]
* Mic7113_1137: allophycocyanin beta-18 subunit apoprotein [K02097]
* Mic7113_2589: phycocyanin, alpha subunit [K02284]
* Mic7113_2588: phycocyanin, beta subunit [K02285]
* Mic7113_2590: Phycobilisome Linker polypeptide/CpcD/allophycocyanin linker domain protein [K02286]
* Mic7113_2591: Phycobilisome Linker polypeptide/CpcD/allophycocyanin linker domain protein [K02286]
* Mic7113_4755: CpcD/allophycocyanin linker domain protein [K02287]
* Mic7113_2592: CpcD/allophycocyanin linker domain protein [K02287]
* Mic7113_2593: HEAT repeat-containing protein [K02288; EC 4.4.1.32]
* Mic7113_2594: PBS lyase HEAT-like repeat protein [K02289; EC 4.4.1.32]
* Mic7113_2583: Phycobilisome Linker polypeptide [K02290]
* Mic7113_4749: Phycobilisome protein [K05376]
* Mic7113_4750: Phycobilisome protein [K05377]
* Mic7113_4752: Phycobilisome Linker polypeptide/CpcD/allophycocyanin linker domain protein [K05378]
* Mic7113_4753: Phycobilisome Linker polypeptide/CpcD/allophycocyanin linker domain protein [K05379]
* Mic7113_4759: hypothetical protein [K05381]
* Mic7113_4756: phycoerythrobilin lyase CpeS [K05382]
* Mic7113_4757: CpeT/CpcT family (DUF1001) [K05383]
* Mic7113_4746: HEAT repeat-containing protein [K05384]
* Mic7113_4748: PBS lyase HEAT-like repeat protein [K05385]
* Mic7113_4747: PBS lyase HEAT-like repeat protein [K05386]

This pathway is Photosynthesis - antenna proteins - Allocoleopsis franciscana.
KEGG pathway mic00196
Class: Metabolism > Energy metabolism
